Bacterial invasion of epithelial cells - Haliotis rufescens (red abalone)
KEGG pathway hrf05100
Organism: Haliotis rufescens (red abalone) (Eukaryotes > Animals > other Protostomes > Mollusks)
Projected from a reference pathway through KEGG orthologs, so not all of it need apply to this organism.
Class: Human Diseases > Infectious disease: bacterial

[Interactions and regulation (reference wiring, genes placed by orthology)]
124110990 [CTNNB1] is linked to 124115913 [CTNNA] (relation type not given).
124116549 [CBL] ubiquitinates 124121093 [MET]/124136756 [MET]/124141250 [MET].
124121093 [MET]/124136756 [MET]/124141250 [MET] phosphorylates 124137487 [GAB1].
124137487 [GAB1] activates 124146266 [PIK3R1_2_3] group (124146266 [PIK3R1_2_3], 124146269 [PIK3R1_2_3], 124116467 [PIK3CA_B_D], 124116468 [PIK3CA_B_D], 124119737 [PIK3CA_B_D]) and 124116844 [CRK].
124146266 [PIK3R1_2_3] group activates 124126469 [CDC42] group (124126469 [CDC42], 124128297 [CDC42], 124135930 [CDC42], 124140660 [CDC42], 124140662 [CDC42], 124140663 [CDC42], 124144403 [CDC42], 124144405 [CDC42], 124144435 [CDC42], 124152460 [CDC42], 125384225 [CDC42]).
124126469 [CDC42] group activates 124121397 [WASL].
124121397 [WASL] activates 124116156 [ACTR2] group (124116156 [ACTR2], 124119868 [ACTR3], 124145627 [ARPC5], 124151830 [ARPC4], 124135221 [ARPC3], 124110836 [ARPC1A_B], 124135049 [ARPC2]).
124116156 [ACTR2] group activates 124114128 [ACTB_G1] group (124114128 [ACTB_G1], 124114131 [ACTB_G1], 124114132 [ACTB_G1], 124114133 [ACTB_G1], 124114135 [ACTB_G1], 124114136 [ACTB_G1], 124114327 [ACTB_G1], 124114330 [ACTB_G1], 124114333 [ACTB_G1], 124114334 [ACTB_G1], 124114337 [ACTB_G1], 124118791 [ACTB_G1], 124121471 [ACTB_G1], 124121473 [ACTB_G1], 124126731 [ACTB_G1], 124133062 [ACTB_G1], 124144617 [ACTB_G1], 124146295 [ACTB_G1]).
124116844 [CRK] activates 124125507 [DOCK1].
124125507 [DOCK1] activates 124122520 [RAC1]/124138314 [RAC1]/124152446 [RAC1].
124114468 [SRC]/124114472 [SRC]/124114474 [SRC] activates 124141431 [CTTN] and 124141629 [PTK2].
124141431 [CTTN] activates 124112328 [DNM1_3].
124120912 [ITGB1] activates 124146977 [ILK].
124146977 [ILK] phosphorylates 124140235 [PXN].
124140235 [PXN] activates 124114128 [ACTB_G1] group.
124133967 [ELMO1] activates 124125507 [DOCK1].
124124705 [RHOA] group (124124705 [RHOA], 124124706 [RHOA], 124124711 [RHOA], 124134563 [RHOA], 124134572 [RHOA], 124134625 [RHOA], 124134632 [RHOA], 124134639 [RHOA], 124136692 [RHOA], 125380997 [RHOA]) activates 124114128 [ACTB_G1] group.
124110749 [VCL] activates 124114128 [ACTB_G1] group.

[Genes]
124116467: phosphatidylinositol 4,5-bisphosphate 3-kinase catalytic subunit alpha isoform-like [K00922; EC 2.7.1.153]
124116468: phosphatidylinositol 4,5-bisphosphate 3-kinase catalytic subunit alpha isoform-like [K00922; EC 2.7.1.153]
124119737: phosphatidylinositol 4,5-bisphosphate 3-kinase catalytic subunit beta isoform-like isoform X1 [K00922; EC 2.7.1.153]
124112328: dynamin-1-like isoform X1 [K01528; EC 3.6.5.5]
124110990: catenin beta 1 [K02105]
124146266: phosphatidylinositol 3-kinase regulatory subunit gamma-like isoform X1 [K02649]
124146269: phosphatidylinositol 3-kinase regulatory subunit alpha-like isoform X1 [K02649]
124122520: ras-related C3 botulinum toxin substrate 2-like [K04392]
124138314: ras-related C3 botulinum toxin substrate 1 [K04392]
124152446: cdc42 homolog [K04392]
124126469: cdc42 homolog [K04393]
124128297: cdc42 homolog isoform X1 [K04393]
124135930: rho-related protein racF2-like [K04393]
124140660: cell division control protein 42-like [K04393]
124140662: cdc42 homolog [K04393]
124140663: cell division control protein 42 homolog [K04393]
124144403: cdc42 homolog [K04393]
124144405: cdc42 homolog [K04393]
124144435: cdc42 homolog [K04393]
124152460: cell division control protein 42 homolog [K04393]
125384225: cdc42 homolog [K04393]
124116844: C-crk adapter molecule crk [K04438]
124124705: ras-like GTP-binding protein rhoA [K04513]
124124706: ras-like GTP-binding protein rhoA [K04513]
124124711: ras-like GTP-binding protein rhoA [K04513]
124134563: ras-like GTP-binding protein RHO [K04513]
124134572: ras-like GTP-binding protein Rho1 [K04513]
124134625: transforming protein RhoA-like [K04513]
124134632: transforming protein RhoA-like [K04513]
124134639: transforming protein RhoA-like [K04513]
124136692: rho-related GTP-binding protein RhoC-like [K04513]
125380997: ras-like GTP-binding protein RHO isoform X1 [K04513]
124147654: clathrin light chain B-like isoform X2 [K04645]
124137795: clathrin heavy chain 1 isoform X1 [K04646]
124116549: E3 ubiquitin-protein ligase CBL-B-like isoform X1 [K04707; EC 2.3.2.27]
124121093: uncharacterized protein LOC124121093 [K05099; EC 2.7.10.1]
124136756: hepatocyte growth factor receptor-like [K05099; EC 2.7.10.1]
124141250: uncharacterized protein LOC124141250 [K05099; EC 2.7.10.1]
124115913: catenin alpha [K05691]
124114128: actin, cytoplasmic-like [K05692]
124114131: actin, cytoplasmic-like [K05692]
124114132: actin, cytoplasmic-like [K05692]
124114133: actin, cytoplasmic-like [K05692]
124114135: actin, cytoplasmic-like [K05692]
124114136: actin, cytoplasmic [K05692]
124114327: actin-2-like [K05692]
124114330: actin-like [K05692]
124114333: actin-2-like [K05692]
124114334: actin, cytoplasmic-like isoform X1 [K05692]
124114337: actin-1-like [K05692]
124118791: actin-1-like [K05692]
124121471: actin-2-like [K05692]
124121473: actin-5-like [K05692]
124126731: actin-2-like [K05692]
124133062: actin-85C-like [K05692]
124144617: actin, adductor muscle [K05692]
124146295: actin-2-like [K05692]
124110749: vinculin-like isoform X1 [K05700]
124114468: tyrosine-protein kinase SRK2-like [K05704; EC 2.7.10.2]
124114472: proto-oncogene tyrosine-protein kinase Src-like [K05704; EC 2.7.10.2]
124114474: tyrosine-protein kinase STK-like [K05704; EC 2.7.10.2]
124120912: integrin beta-PS-like isoform X1 [K05719]
124141629: focal adhesion kinase 1-like isoform X1 [K05725; EC 2.7.10.2]
124145627: actin-related protein 2/3 complex subunit 5-B-like [K05754]
124151830: actin-related protein 2/3 complex subunit 4 [K05755]
124135221: actin-related protein 2/3 complex subunit 3-A-like [K05756]
124110836: actin-related protein 2/3 complex subunit 1A-B-like isoform X1 [K05757]
124135049: actin-related protein 2/3 complex subunit 2-like [K05758]
124140235: paxillin [K05760]
124141431: src substrate cortactin-like isoform X1 [K06106]
124146977: integrin-linked protein kinase-like isoform X1 [K06272; EC 2.7.11.1]
124136391: caveolin-1-like [K06278]
124135692: SHC-transforming protein 1 [K06279]
124137487: GRB2-associated-binding protein 1 [K09593]
124133967: engulfment and cell motility protein 1 [K12366]
124136272: caveolin-1-like [K12959]
124136274: caveolin-3-like [K12959]
124136276: caveolin-3-like [K12959]
124125507: dedicator of cytokinesis protein 1-like isoform X1 [K13708]
124124325: mitotic spindle assembly checkpoint protein MAD2B-like [K13728]
124122196: septin-11-like isoform X1 [K16939]
124138662: septin-2-like isoform X1 [K16942]
124116156: actin-related protein 2-B [K17260]
124119868: actin-related protein 3-A [K18584]
124121397: neural Wiskott-Aldrich syndrome protein-like [K23612]
